DTTP biosynthesis in Chloropsis cyanopogon

Class: Pyrimidine metabolism. Proteins placed by automatic annotation (unreviewed entries).

Member: thymidylate synthase (EC 2.1.1.45). Genes: Tyms (CHLCYA_R02176, A0A852BGM2)
  dUMP + (6R)-5,10-methylene-5,6,7,8-tetrahydrofolate = 7,8-dihydrofolate + dTMP [RHEA:12104]
